Pathway: Alanine, aspartate and glutamate metabolism - Rathayibacter festucae
KEGG pathway rfs00250
Organism: Rathayibacter festucae (Prokaryotes > Bacteria > Actinomycetota > Rathayibacter)
Projected from a reference pathway through KEGG orthologs, so not all of it need apply to this organism.
Class: Metabolism > Amino acid metabolism

GABA (gamma-Aminobutyrate) shunt (module M00027, partly present):
(1) L-Glutamate => 4-Aminobutanoate. Reaction R00261. No gene is listed for this step.
(2) 4-Aminobutanoate <=> Succinate semialdehyde. 4-Aminobutanoate + 2-Oxoglutarate <=> Succinate semialdehyde + L-Glutamate (R01648, EC 2.6.1.19). Catalysed by 4-aminobutyrate aminotransferase / (S)-3-amino-2-methylpropionate transaminase / 5-aminovalerate transaminase: gabT (C1I64_03445), C1I64_03460.
(3) Succinate semialdehyde => Succinate. Succinate semialdehyde + NAD+ + H2O <=> Succinate + NADH + H+ (R00713, EC 1.2.1.16). Catalysed by succinate-semialdehyde dehydrogenase / glutarate-semialdehyde dehydrogenase: C1I64_11325, C1I64_19215. Alternatively: Succinate semialdehyde + NADP+ + H2O <=> Succinate + NADPH + H+ (R00714, EC 1.2.1.16, 1.2.1.79). Catalysed by succinate-semialdehyde dehydrogenase / glutarate-semialdehyde dehydrogenase: C1I64_11325, C1I64_19215.

Further reactions:
* L-Glutamate <=> Ammonia + 2-Oxoglutarate. L-Glutamate + NADP+ + H2O <=> 2-Oxoglutarate + Ammonia + NADPH + H+ (R00248, EC 1.4.1.13). Catalysed by glutamate synthase (NADPH) large chain: C1I64_08275; glutamate synthase (NADPH) small chain: gltD (C1I64_08270).
* L-Glutamine + 2-Oxoglutarate => L-Glutamate. 2 L-Glutamate + NADP+ <=> L-Glutamine + 2-Oxoglutarate + NADPH + H+ (R00114, EC 1.4.1.13). Catalysed by glutamate synthase (NADPH) large chain: C1I64_08275; glutamate synthase (NADPH) small chain: gltD.
* L-Glutamate => L-Glutamine. ATP + L-Glutamate + Ammonia <=> ADP + Orthophosphate + L-Glutamine (R00253, EC 6.3.1.2). Catalysed by glutamine synthetase: C1I64_05555, glnA (C1I64_05565), C1I64_10035, C1I64_18030.
* L-Glutamine => Ammonia + L-Glutamate. L-Glutamine + H2O <=> L-Glutamate + Ammonia (R00256, EC 3.5.1.2, 6.3.5.5). Catalysed by glutaminase: glsA (C1I64_18775); carbamoyl-phosphate synthase large subunit: carB (C1I64_08375); carbamoyl-phosphate synthase small subunit: C1I64_08380; phosphoribosylformylglycinamidine synthase subunit PurQ / glutaminase: C1I64_15280.
* L-Glutamine => Carbamoyl phosphate. 2 ATP + L-Glutamine + HCO3- + H2O <=> 2 ADP + Orthophosphate + L-Glutamate + Carbamoyl phosphate (R00575, EC 6.3.5.5). Catalysed by carbamoyl-phosphate synthase large subunit: carB; carbamoyl-phosphate synthase small subunit: C1I64_08380.
* L-Glutamine => D-Glucosamine 6-phosphate. L-Glutamine + D-Fructose 6-phosphate <=> L-Glutamate + D-Glucosamine 6-phosphate (R00768, EC 2.6.1.16). Catalysed by glutamine---fructose-6-phosphate transaminase (isomerizing): glmS (C1I64_00995).
* L-Glutamine => 5-Phosphoribosylamine. 5-Phosphoribosylamine + Diphosphate + L-Glutamate <=> L-Glutamine + 5-Phospho-alpha-D-ribose 1-diphosphate + H2O (R01072, EC 2.4.2.14). Catalysed by amidophosphoribosyltransferase: C1I64_14885.
* (S)-1-Pyrroline-5-carboxylate <=> L-Glutamate. (S)-1-Pyrroline-5-carboxylate + NAD+ + 2 H2O <=> L-Glutamate + NADH + H+ (R00707, EC 1.2.1.88). Catalysed by RHH-type transcriptional regulator, proline utilization regulon repressor / proline dehydrogenase / delta 1-pyrroline-5-carboxylate dehydrogenase: C1I64_18915, C1I64_19805.
* (S)-1-Pyrroline-5-carboxylate <=> L-Glutamate. (S)-1-Pyrroline-5-carboxylate + NADP+ + 2 H2O <=> L-Glutamate + NADPH + H+ (R00708, EC 1.2.1.88). Catalysed by RHH-type transcriptional regulator, proline utilization regulon repressor / proline dehydrogenase / delta 1-pyrroline-5-carboxylate dehydrogenase: C1I64_18915, C1I64_19805.
* L-Alanine <=> Pyruvate. L-Alanine + 2-Oxoglutarate <=> Pyruvate + L-Glutamate (R00258, EC 2.6.1.2). Catalysed by alanine-synthesizing transaminase: C1I64_19895.
* Pyruvate => L-Alanine. L-Alanine + NAD+ + H2O <=> Pyruvate + Ammonia + NADH + H+ (R00396, EC 1.4.1.1). Catalysed by alanine dehydrogenase: ald (C1I64_09085).
* L-Aspartate <=> Oxaloacetate. L-Aspartate + 2-Oxoglutarate <=> Oxaloacetate + L-Glutamate (R00355, EC 2.6.1.1). Catalysed by aspartate aminotransferase: C1I64_12185.
* L-Aspartate => Oxaloacetate. L-Aspartate + H2O + Oxygen <=> Oxaloacetate + Ammonia + Hydrogen peroxide (R00357, EC 1.4.3.16). Catalysed by L-aspartate oxidase: nadB (C1I64_02990).
* L-Asparagine => L-Aspartate. L-Asparagine + H2O <=> L-Aspartate + Ammonia (R00485, EC 3.5.1.1). Catalysed by L-asparaginase: C1I64_18845.
* L-Aspartate => Fumarate. L-Aspartate <=> Fumarate + Ammonia (R00490, EC 4.3.1.1). Catalysed by aspartate ammonia-lyase: aspA (C1I64_10025).
* L-Aspartate <=> L-Asparagine. ATP + L-Aspartate + L-Glutamine + H2O <=> AMP + Diphosphate + L-Asparagine + L-Glutamate (R00578, EC 6.3.5.4). Catalysed by asparagine synthase (glutamine-hydrolysing): C1I64_19490.
* L-Aspartate => N6-(1,2-Dicarboxyethyl)-AMP. GTP + IMP + L-Aspartate <=> GDP + Orthophosphate + N6-(1,2-Dicarboxyethyl)-AMP (R01135, EC 6.3.4.4). Catalysed by adenylosuccinate synthase: C1I64_15605.
* N6-(1,2-Dicarboxyethyl)-AMP => Fumarate. N6-(1,2-Dicarboxyethyl)-AMP <=> Fumarate + AMP (R01083, EC 4.3.2.2). Catalysed by adenylosuccinate lyase: C1I64_18730.
* L-Aspartate => N-Carbamoyl-L-aspartate. Carbamoyl phosphate + L-Aspartate <=> Orthophosphate + N-Carbamoyl-L-aspartate (R01397, EC 2.1.3.2). Catalysed by aspartate carbamoyltransferase catalytic subunit: C1I64_08395.
* L-Aspartate => N-(L-Arginino)succinate. ATP + L-Citrulline + L-Aspartate <=> AMP + Diphosphate + N-(L-Arginino)succinate (R01954, EC 6.3.4.5). Catalysed by argininosuccinate synthase: C1I64_09285.
* N-(L-Arginino)succinate => Fumarate. N-(L-Arginino)succinate <=> Fumarate + L-Arginine (R01086, EC 4.3.2.1). Catalysed by argininosuccinate lyase: argH (C1I64_09600).
